Organism: Heliomicrobium undosum. Proteins placed by automatic annotation (unreviewed entries).

Sub-pathway: UDP-N-acetyl-alpha-D-glucosamine from N-acetyl-alpha-D-glucosamine 1-phosphate
Step 1 of 1: UDP-N-acetylglucosamine diphosphorylase (EC 2.7.7.23); glucosamine-1-phosphate N-acetyltransferase (EC 2.3.1.157). Genes: glmU (GTO91_06155, A0A845L2H7)
  N-acetyl-alpha-D-glucosamine 1-phosphate + UTP + H(+) = UDP-N-acetyl-alpha-D-glucosamine + diphosphate [RHEA:13509]
  alpha-D-glucosamine 1-phosphate + acetyl-CoA = N-acetyl-alpha-D-glucosamine 1-phosphate + CoA + H(+) [RHEA:13725]

Pathway: UDP-N-acetyl-alpha-D-glucosamine biosynthesis (nucleotide-sugar biosynthesis) in Heliomicrobium undosum.
